Respiration in Paracoccus yeei ATCC BAA 599
Subsystem of AGORA2 Paracoccus yeei ATCC BAA 599, a genome-scale metabolic model of Paracoccus yeei ATCC BAA 599, version 2.01. It holds 26 reactions and 25 genes.
Reactions are grouped by the subsystem they have in other AGORA2 strains.

- ADP [cytoplasm] + 4 H+ [periplasm] + phosphate [cytoplasm] => ATP [cytoplasm] + H2O [cytoplasm] + 3 H+ [cytoplasm]. ATP synthase (four protons for one ATP), periplasmatic, no gene assigned.
- 2 Ferrocytochrome C + 2 H+ + 0.5 O2 => 2 Ferricytochrome c + H2O in the cytoplasm. cytochrome-c oxidase (2 protons) (EC 1.9.3.1), encoded by g.242186.CDS.3503 or g.242186.CDS.2259 or g.242186.CDS.873 or g.242186.CDS.132 or g.242186.CDS.100 or g.242186.CDS.48 or g.242186.CDS.2800 or g.242186.CDS.537 or g.242186.CDS.546 or g.242186.CDS.348 or g.242186.CDS.859 or g.242186.CDS.2800 or g.242186.CDS.506.
- 2 Ferrocytochrome C [cytoplasm] + 6 H+ [cytoplasm] + 0.5 O2 [cytoplasm] => 2 Ferricytochrome c [cytoplasm] + H2O [cytoplasm] + 4 H+ [periplasm]. cytochrome-c oxidase (H+/e- = 2), periplasmatic, no gene assigned.
- 2 H+ [cytoplasm] + 0.5 O2 [cytoplasm] + Ubiquinol-8 [cytoplasm] => H2O [cytoplasm] + 2 H+ [periplasm] + Ubiquinone-8 [cytoplasm]. cytochrome oxidase bd (ubiquinol-8: 2 protons), periplasmatic, no gene assigned.
- Formate [cytoplasm] + 3 H+ [cytoplasm] + Ubiquinone-8 [cytoplasm] => CO2 [cytoplasm] + 2 H+ [periplasm] + Ubiquinol-8 [cytoplasm]. formate dehydrogenase (quinone-8: 2 protons), periplasmatic, no gene assigned.
- Reduced FMN + Isethionic acid + O2 => FMN + glycolaldehyde + H2O + H+ + Sulfite in the cytoplasm. FMNH2-dependent monooxygenase (EC 1.14.14.5), encoded by g.242186.CDS.1237.
- Reduced FMN + methanesulfonate + O2 => formaldehyde + FMN + H2O + H+ + Sulfite in the cytoplasm. FMNH2-dependent monooxygenase (methanesulfonate) (EC 1.14.14.34, 1.14.14.5, 1.14.14.), encoded by g.242186.CDS.1237.
- ethanesulfonate + Reduced FMN + O2 => Acetaldehyde + FMN + H2O + H+ + Sulfite in the cytoplasm. FMNH2-dependent monooxygenase (ethanesulfonate), encoded by g.242186.CDS.1237.
- butanesulfonate + Reduced FMN + O2 => Butanal + FMN + H2O + H+ + Sulfite in the cytoplasm. FMNH2-dependent monooxygenase (butanesulfonate) (EC 1.14.14.5), encoded by g.242186.CDS.1237.
- Reduced FMN + hexanesulfonate + O2 => FMN + H2O + H+ + hexanal + Sulfite in the cytoplasm. FMN-dependent monooxygenase (hexanesulfonate), encoded by g.242186.CDS.1237.
- Reduced FMN + O2 + sulfoacetate => FMN + glyoxylate + H2O + H+ + Sulfite in the cytoplasm. FMNH2-dependent monooxygenase (sulfoacetate), encoded by g.242186.CDS.1237.
- 2 Fe2+ + H+ + NAD+ <=> 2 Fe3+ + NADH in the cytoplasm. Fe2 NAD oxidoreductase, encoded by g.242186.CDS.1719.
- H+ + NADH + Riboflavin => NAD+ + Reduced riboflavin in the cytoplasm. flavin reductase (NAD) (EC 1.5.1.36, 1.5.1.41), encoded by g.242186.CDS.2525 or g.242186.CDS.3581.
- Hydrogen [cytoplasm] + 2 H+ [cytoplasm] + Ubiquinone-8 [cytoplasm] => 2 H+ [periplasm] + Ubiquinol-8 [cytoplasm]. hydrogenase (ubiquinone-8: 2 protons), periplasmatic, no gene assigned.
- 2-Demethylmenaquinone 8 + Hydrogen => 2-Demethylmenaquinol 8 in the cytoplasm. Hydrogenase (Demethylmenaquinone-8: 2 protons) (EC 1.12.99.6), encoded by (g.242186.CDS.326 or g.242186.CDS.808) and (g.242186.CDS.120 or g.242186.CDS.526).
- H+ + NADH + Ubiquinone-8 => NAD+ + Ubiquinol-8 in the cytoplasm. NADH dehydrogenase (ubiquinone-8 ) (EC 1.6.5.3), encoded by g.242186.CDS.690.
- 4.5 H+ [cytoplasm] + NADH [cytoplasm] + Ubiquinone-8 [cytoplasm] => 3.5 H+ [periplasm] + NAD+ [cytoplasm] + Ubiquinol-8 [cytoplasm]. NADH dehydrogenase (ubiquinone-8 & 3.5 protons), periplasmatic, no gene assigned.
- 2-Demethylmenaquinone 8 + H+ + NADH => 2-Demethylmenaquinol 8 + NAD+ in the cytoplasm. NADH dehydrogenase (demethylmenaquinone-8 & 0 protons) (EC 1.6.5.3), encoded by g.242186.CDS.690.
- 2 H+ [cytoplasm] + Nitrate [cytoplasm] + Ubiquinol-8 [cytoplasm] => H2O [cytoplasm] + 2 H+ [periplasm] + Nitrite [cytoplasm] + Ubiquinone-8 [cytoplasm]. Nitrate reductase (Ubiquinol-8), periplasmatic, no gene assigned.
- 5 H+ + 3 NADH + Nitrite => 2 H2O + 3 NAD+ + Ammonium in the cytoplasm. nitrite Reductase (NADH) (EC 1.7.1.15), encoded by g.242186.CDS.3493 and g.242186.CDS.3647 and g.242186.CDS.3466.
- 5 H+ + 3 NADPH + Nitrite => 2 H2O + 3 NADP+ + Ammonium in the cytoplasm. Nitrite reductase (NADP) (EC 1.7.1.4), encoded by g.242186.CDS.3647 or g.242186.CDS.3466.
- methanol + Pyrroloquinoline-quinone => formaldehyde + Reduced pyrroloquinoline-quinone in the cytoplasm. Pyrroloquinoline-quinone dehydrogenase, encoded by g.242186.CDS.3642.
- 2 H+ [cytoplasm] + Menaquinol 8 [cytoplasm] + 0.5 O2 [cytoplasm] => H2O [cytoplasm] + 2 H+ [periplasm] + Menaquinone 8 [cytoplasm]. cytochrome oxidase bd (menaquinol-8: 2 protons), periplasmatic, no gene assigned.
- Hydrogen [cytoplasm] + 2 H+ [cytoplasm] + Menaquinone 8 [cytoplasm] => 2 H+ [periplasm] + Menaquinol 8 [cytoplasm]. Hydrogenase (menaquinone8: 2 protons), periplasmatic, no gene assigned.
- 2 H+ [cytoplasm] + Menaquinol 8 [cytoplasm] + Nitrate [cytoplasm] => H2O [cytoplasm] + 2 H+ [periplasm] + Menaquinone 8 [cytoplasm] + Nitrite [cytoplasm]. Nitrate reductase (Menaquinol-8), periplasmatic, no gene assigned.
- H+ + Menaquinone 8 + NADH => Menaquinol 8 + NAD+ in the cytoplasm. NADH dehydrogenase (menaquinone-8 & 0 protons) (EC 1.6.5.3), encoded by g.242186.CDS.690.

Genes: g.242186.CDS.3503, g.242186.CDS.2259, g.242186.CDS.873, g.242186.CDS.132, g.242186.CDS.100, g.242186.CDS.48, g.242186.CDS.2800, g.242186.CDS.537, g.242186.CDS.546, g.242186.CDS.348, g.242186.CDS.859, g.242186.CDS.506, g.242186.CDS.1237, g.242186.CDS.1719, g.242186.CDS.2525, g.242186.CDS.3581, g.242186.CDS.326, g.242186.CDS.808, g.242186.CDS.120, g.242186.CDS.526, g.242186.CDS.690, g.242186.CDS.3493, g.242186.CDS.3647, g.242186.CDS.3466, g.242186.CDS.3642